Solute transport > primary active transport
Oryza sativa Japonica Group, MapMan bin assignment (MapMan store resource 541)

Identifier: 24.1
Parent bin: Solute transport
Child terms with annotated genes: Solute transport > primary active transport > V-type ATPase complex (26); Solute transport > primary active transport > P-type ATPase superfamily (51); Solute transport > primary active transport > ABC superfamily (104); Solute transport > primary active transport > VHP PPase family (7)

Solute transport > primary active transport > V-type ATPase complex (26):
LOC4339122 LOC4327166 LOC4337563 LOC4336883 LOC4337176 LOC4328470 LOC4348218 LOC4327731 LOC4341751 LOC9272111 LOC4351612 LOC4335014 LOC4332270 LOC4327412 LOC4330438 LOC4339800 LOC4331207 LOC4337284 LOC4336970 LOC4327833 LOC4327660 LOC4324550 LOC4341339 LOC4349890 LOC4329623
LOC4326699

Solute transport > primary active transport > P-type ATPase superfamily (51):
- LOC4328616 (copper-transporting ATPase HMA4-like)
- LOC4336625 (copper-transporting ATPase HMA5-like)
- LOC4338405 (plasma membrane ATPase-like)
- LOC4339199 (probable calcium-transporting ATPase 6, plasma membrane-type)
- LOC4328458 (ALA-interacting subunit 1)
- LOC9267724 (calcium-transporting ATPase 5, plasma membrane-type-like)
- LOC_Os03g42020
- LOC4345437 (probable phospholipid-transporting ATPase 8)
- LOC4349735 (probable calcium-transporting ATPase 8, plasma membrane-type)
- LOC4351449 (probable calcium-transporting ATPase 9, plasma membrane-type)
- LOC4337647 (calcium-transporting ATPase 4, endoplasmic reticulum-type)
- LOC4341902 (probable cadmium/zinc-transporting ATPase HMA1, chloroplastic)
- LOC4331015 (ATPase 8, plasma membrane-type)
- LOC4332708 (phospholipid-transporting ATPase 1)
- LOC4331984 (calcium-transporting ATPase 2, plasma membrane-type)
- LOC4347852 (ALA-interacting subunit 5)
- ACA1 (calcium-transporting ATPase 1, plasma membrane-type-like)
- LOC107276159 (plasma membrane ATPase 2)
- LOC4348639 (calcium-transporting ATPase 7, plasma membrane-type-like)
- LOC_Os03g20970
- LOC4331281 (plasma membrane ATPase 1)
- LOC4348609 (phospholipid-transporting ATPase 3)
- LOC4341778 (cation-transporting ATPase HMA5-like)
- LOC4350530 (ATPase 3, plasma membrane-type)
- LOC4341775 (ALA-interacting subunit 3)
- LOC4352664 (calcium-transporting ATPase 10, plasma membrane-type-like)
- LOC4341075 (putative phospholipid-transporting ATPase 9)
- LOC4331814 (copper-transporting ATPase PAA2, chloroplastic)
- LOC4332752 (phospholipid-transporting ATPase 1)
- LOC4341328 (probable phospholipid-transporting ATPase 4)
- LOC4340312 (ATPase 6, plasma membrane-type)
- LOC4332447 (calcium-transporting ATPase 4, endoplasmic reticulum-type)
- LOC4324268 (phospholipid-transporting ATPase 1)
- LOC4333770 (plasma membrane ATPase 1)
- LOC4350436 (phospholipid-transporting ATPase 2)
- LOC4334345 (putative ALA-interacting subunit 2)
- LOC4333998 (calcium-transporting ATPase 3, endoplasmic reticulum-type)
- LOC4337521 (phospholipid-transporting ATPase 10)
- LOC4338738 (probable manganese-transporting ATPase PDR2)
- LOC4328480 (calcium-transporting ATPase 5, plasma membrane-type-like)
- LOC4328448 (cation-transporting ATPase HMA5-like)
- LOC4345883 (copper-transporting ATPase PAA1, chloroplastic)
- LOC4339407 (ALA-interacting subunit 1)
- LOC4336912 (calcium-transporting ATPase 5, plasma membrane-type-like)
- LOC4337257 (plasma membrane ATPase-like)
- LOC4352910 (plasma membrane ATPase 1)
- LOC4342783 (cadmium/zinc-transporting ATPase HMA3-like)
- LOC4342621 (plasma membrane ATPase 1)
- LOC9271365 (phospholipid-transporting ATPase 2)
- LOC4331853 (ATPase 10, plasma membrane-type)
- LOC4331429 (ALA-interacting subunit 5)

Solute transport > primary active transport > ABC superfamily (104):
- LOC4327728 (ABC transporter G family member 34-like)
- LOC4345450 (ABC transporter G family member 44-like)
- LOC4324312 (ABC transporter B family member 26, chloroplastic)
- LOC4328702 (ABC transporter A family member 8)
- LOC4341281 (ABC transporter G family member 42-like)
- LOC4348271 (ABC transporter G family member 51-like)
- LOC4338133 (ABC transporter G family member 12)
- LOC4331585 (ABC transporter C family member 13-like)
- LOC4337027 (ABC transporter C family member 2)
- LOC4346210 (ABC transporter G family member 45-like)
- LOC4340195 (ABC transporter C family member 10)
- LOC4335177 (ABC transporter C family member 4)
- LOC4336468 (ABC transporter G family member 11)
- LOC4341120 (ABC transporter G family member 4)
- LOC4327460 (ABC transporter G family member 6)
- LOC_Os02g21340
- LOC4329047 (ABC transporter C family member 3)
- LOC9270100 (ABC transporter B family member 9)
- LOC4324587 (ABC transporter D family member 2, chloroplastic)
- LOC4326410 (ABC transporter B family member 11)
- LOC4326649 (ABC transporter G family member 10)
- LOC4341486 (ABC transporter G family member 26)
- LOC_Os10g08014
- LOC4343172 (ABC transporter B family member 28)
- LOC_Os01g52560
- LOC4350361 (ABC transporter G family member 28)
- LOC4346344 (ABC transporter B family member 1)
- LOC_Os03g54790
- LOC_Os02g18700
- LOC4343412 (ABC transporter G family member 43-like)
- LOC4347345 (ABC transporter G family member 1)
- LOC4336189 (ABC transporter B family member 15)
- LOC_Os01g03144
- LOC4340331 (ABC transporter C family member 13)
- LOC9268322 (ABC transporter G family member 49-like)
- LOC4335132 (ABC transporter G family member 25-like)
- LOC4337645 (ABC transporter G family member 16)
- LOC4349819 (ABC transporter C family member 10)
- LOC4331674 (ABC transporter G family member 22)
- LOC4326812 (ABC transporter G family member 32-like)
- LOC4323895 (ABC transporter B family member 4)
- LOC4344750 (ABC transporter G family member 14)
- LOC4338652 (ABC transporter G family member 23)
- LOC4334858 (ABC transporter G family member 3)
- LOC4326284 (ABC transporter C family member 4)
- LOC4345497 (ABC transporter A family member 2)
- LOC_Os09g16290
- LOC4327122 (ABC transporter C family member 3)
- LOC4332438 (ABC transporter B family member 20)
- LOC4327730 (ABC transporter G family member 37-like)
- LOC4332449 (ABC transporter G family member 5-like)
- LOC4323896 (ABC transporter B family member 11)
- LOC107276397 (ABC transporter G family member 47)
- LOC_Os04g49890
- LOC4328687 (ABC transporter G family member 39-like)
- LOC4346436 (ABC transporter G family member 1)
- LOC4338040 (ABC transporter C family member 8)
- LOC4337643 (ABC transporter G family member 16)
- LOC9269177 (ABC transporter A family member 7)
- LOC4328570 (putative multidrug resistance protein)
- LOC4330390 (ABC transporter B family member 2)
- LOC_Os08g05690
- LOC4346514 (ABC transporter G family member 1)
- LOC107275736 (ABC transporter B family member 11)
- LOC107276580 (ABC transporter B family member 19)
- LOC107276687 (ABC transporter G family member 6)
- LOC4339511 (ABC transporter B family member 4)
- LOC4348734 (ABC transporter G family member 25-like)
- LOC_Os06g36650
- LOC4323865 (ABC transporter G family member 31-like)
- LOC4337173 (ABC transporter B family member 19)
- LOC4349927 (ABC transporter G family member 25)
- LOC4335176 (ABC transporter C family member 14)
- LOC9268937 (ABC transporter G family member 41-like)
- LOC_Os09g16458
- LOC4325290 (ABC transporter B family member 4)
- LOC4352332 (ABC transporter G family member 50-like)
- LOC4350807 (ABC transporter G family member 48-like)
- LOC4352527 (ABC transporter C family member 10)
- LOC9269190 (ABC transporter G family member 53-like)
- LOC_Os08g05710
- LOC4352060 (ABC transporter G family member 1)
- LOC124403964 (ABC transporter G family member 35)
- LOC4342153 (ABC transporter G family member 28)
- LOC4348993 (ABC transporter G family member 11)
- LOC4347344 (ABC transporter G family member 1)
- LOC9268765 (ABC transporter B family member 11)
- LOC_Os05g04610
- LOC4324720 (putative ABC transporter B family member 8)
- LOC4336810 (putative ABC transporter C family member 15)
- LOC9266691 (putative ABC transporter C family member 15)
- LOC4339984 (ABC transporter B family member 25, mitochondrial)
- LOC4345498 (ABC transporter A family member 7)
- LOC4337574 (ABC transporter D family member 1)
- LOC4324471 (ABC transporter D family member 1)
- LOC4335787 (ABC transporter B family member 29, chloroplastic)
- LOC4352063 (ABC transporter G family member 1)
- LOC_Os09g16449
- LOC4342943 (ABC transporter G family member 1)
- LOC4325158 (ABC transporter B family member 21)
- LOC4327727 (ABC transporter G family member 35)
- LOC107276389 (ABC transporter A family member 7)
- LOC4324305 (ABC transporter B family member 20)
- LOC4341405 (ABC transporter A family member 8)

Solute transport > primary active transport > VHP PPase family (7):
LOC4326846, LOC4328526, LOC4329579, LOC4331044, LOC4337864, LOC4340298, LOC4341645
